Carbohydrate metabolism > starch metabolism > biosynthesis > plastidial phosphoglucose isomerase
Triticum aestivum, MapMan bin assignment (PLAZA 5.0)

Identifier: 3.2.2.1
Parent bin: Carbohydrate metabolism > starch metabolism > biosynthesis

Genes assigned to this bin (3):
- LOC123104030 (glucose-6-phosphate isomerase 1, chloroplastic)
- LOC123112261 (glucose-6-phosphate isomerase 1, chloroplastic)
- LOC123121778 (glucose-6-phosphate isomerase 1, chloroplastic)
